Organism: Novilysobacter ciconiae. Proteins placed by automatic annotation (unreviewed entries).

Sub-pathway: 5-phospho-alpha-D-ribose 1-diphosphate from D-ribose 5-phosphate (route I)
Step 1 of 1: ribose-phosphate diphosphokinase (EC 2.7.6.1). Genes: prs (INQ41_02380, A0A7S6UGR7)
  D-ribose 5-phosphate + ATP = 5-phospho-alpha-D-ribose 1-diphosphate + AMP + H(+) [RHEA:15609]

Pathway: 5-phospho-alpha-D-ribose 1-diphosphate biosynthesis (metabolic intermediate biosynthesis) in Novilysobacter ciconiae.
